Organism: Desulfohalobium retbaense DSM 5692. Proteins placed by automatic annotation (unreviewed entries).

Sub-pathway: 7,8-diaminononanoate from 8-amino-7-oxononanoate (SAM route)
Step 1 of 1: adenosylmethionine--8-amino-7-oxononanoate transaminase (EC 2.6.1.62). Genes: bioA (Dret_1046, C8X211)
  (8S)-8-amino-7-oxononanoate + S-adenosyl-L-methionine = S-adenosyl-4-methylsulfanyl-2-oxobutanoate + (7R,8S)-7,8-diammoniononanoate [RHEA:16861]

Sub-pathway: biotin from 7,8-diaminononanoate
Step 1 of 2: dethiobiotin synthase (EC 6.3.3.3). Genes: bioD (Dret_1047, C8X212)
  (7R,8S)-7,8-diammoniononanoate + CO2 + ATP = (4R,5S)-dethiobiotin + ADP + phosphate + 3 H(+) [RHEA:15805]
  (7R,8S)-8-amino-7-(carboxyamino)nonanoate + ATP = (4R,5S)-dethiobiotin + ADP + phosphate + H(+) [RHEA:63684]
Step 2 of 2: biotin synthase (EC 2.8.1.6). Genes: bioB (Dret_1048, C8X213)
  (4R,5S)-dethiobiotin + (sulfur carrier)-SH + 2 reduced [2Fe-2S]-[ferredoxin] + 2 S-adenosyl-L-methionine = (sulfur carrier)-H + biotin + 2 5'-deoxyadenosine + 2 L-methionine + 2 oxidized [2Fe-2S]-[ferredoxin] [RHEA:22060]

Pathway: biotin biosynthesis (cofactor biosynthesis) in Desulfohalobium retbaense DSM 5692.
